Target: SERPINA9
Organism: Homo sapiens
Evidence: text mining, prediction, high-throughput screens or automatic expansion of pathway diagrams; not curated as such by hand
Identifier: Q86WD7
Protein name: Serpin A9

Text-mined or predicted regulation:
- Transcription factors without a cited paper, each regulates transcription of SERPINA9: CEBPA, HNF4A, TFAP2C [PAZAR, DoRothEA confidence D]; FOXA1 [HOCOMOCO, JASPAR, PAZAR, DoRothEA confidence C]

Intercellular roles and location: ecm, extracellular, intracellular, secreted, transmembrane, transmembrane predicted